Organism: Pseudomonas spelaei. Proteins placed by automatic annotation (unreviewed entries).

Member: anhydro-N-acetylmuramic acid kinase (EC 2.7.1.170). Genes: anmK (GNF76_17685, A0A6I3WI27)
  1,6-anhydro-N-acetyl-beta-muramate + ATP + H2O = N-acetyl-D-muramate 6-phosphate + ADP + H(+) [RHEA:24952]

Pathway: 1,6-anhydro-N-acetylmuramate degradation (amino-sugar metabolism) in Pseudomonas spelaei.
